Glycine cleavage in Cylindrospermopsis raciborskii N8

Genome GCF_018139025.1 (Cyanobacteriota); 5 of 5 orthologous groups present.

- GcvP1, Glycine cleavage system protein P (pyridoxal-binding), N-terminal domain (COG0403; EC 1.4.4.2): J9B92_RS01045 (WP_211942048.1, 966 aa)
- GcvP2, Glycine cleavage system protein P (pyridoxal-binding), C-terminal domain (COG1003; EC 1.4.4.2): J9B92_RS01045 (WP_211942048.1, 966 aa)
- GcvT, Glycine cleavage system protein T (aminomethyltransferase) (COG0404; EC 2.1.2.10): J9B92_RS02165 (WP_235528954.1, 356 aa)
- GcvH, Glycine cleavage system protein H (lipoate-binding) (COG0509): J9B92_RS02170 (WP_200959819.1, 130 aa)
- Lpd, Dihydrolipoyl dehydrogenase (COG1249; EC 1.8.1.4): J9B92_RS10240 (WP_057178240.1, 492 aa), J9B92_RS12335 (WP_057177107.1, 476 aa), J9B92_RS13105 (WP_057177213.1, 450 aa)
